S-adenosyl-L-methionine biosynthesis in Phaseolus vulgaris

Class: Amino-acid biosynthesis. Proteins placed by automatic annotation (unreviewed entries).

Sub-pathway: S-adenosyl-L-methionine from L-methionine
Step 1 of 1: methionine adenosyltransferase (EC 2.5.1.6). Genes: T2DN43, V5N8W8, PHAVU_007G148000g (V7BEQ9), PHAVU_007G210700g (V7BGT7), PHAVU_007G148100g (V7BIK4), PHAVU_003G120300g (V7CAZ7), PHAVU_003G120000g (V7CC07), PHAVU_001G2166000g (V7CYP5), PHAVU_001G179500g (V7CZT0), PHAVU_001G216700g (V7D144), PHAVU_001G222800g (V7D197)
  L-methionine + ATP + H2O = S-adenosyl-L-methionine + phosphate + diphosphate [RHEA:21080]

Not placed at a step:
Other members. Genes: Q1KSI5
